Organism: Aspergillus aculeatus ATCC 16872. Proteins placed by automatic annotation (unreviewed entries).

Sub-pathway: phenylpyruvate from prephenate
Step 1 of 1: prephenate dehydratase (EC 4.2.1.51). Genes: ASPACDRAFT_33656 (A0A1L9WKN3)
  prephenate + H(+) = 3-phenylpyruvate + CO2 + H2O [RHEA:21648]

Pathway: L-phenylalanine biosynthesis (amino-acid biosynthesis) in Aspergillus aculeatus ATCC 16872.
